A KEGG organism pathway
Organism: Phytobacter diazotrophicus (Prokaryotes > Bacteria > Enterobacteria > Phytobacter)
Projected from a reference pathway through KEGG orthologs, so not all of it need apply to this organism.

[Reaction sequence 1]
(1) L-Aspartate => Iminoaspartate. L-Aspartate + Oxygen <=> Iminoaspartate + Hydrogen peroxide (R00481, EC 1.4.3.16). Catalysed by L-aspartate oxidase: nadB (HHA33_08355).
(2) Iminoaspartate => Quinolinate. Quinolinate + 2 H2O + Orthophosphate <=> Iminoaspartate + Glycerone phosphate (R04292, EC 2.5.1.72). Catalysed by quinolinate synthase: nadA (HHA33_20030).
(3) Quinolinate => Nicotinate D-ribonucleotide. Nicotinate D-ribonucleotide + Diphosphate + CO2 <=> Quinolinate + 5-Phospho-alpha-D-ribose 1-diphosphate (R03348, EC 2.4.2.19). Catalysed by nicotinate-nucleotide pyrophosphorylase (carboxylating): nadC (HHA33_23730).
(4) Nicotinate D-ribonucleotide <=> Deamino-NAD+. ATP + Nicotinate D-ribonucleotide <=> Diphosphate + Deamino-NAD+ (R03005, EC 2.7.7.1, 2.7.7.18). Catalysed by nicotinate-nucleotide adenylyltransferase: nadD (HHA33_20435); HTH-type transcriptional regulator, transcriptional repressor of NAD biosynthesis genes: nadR (HHA33_24395).
(5) Deamino-NAD+ => NAD+. ATP + Deamino-NAD+ + Ammonia <=> AMP + Diphosphate + NAD+ (R00189, EC 6.3.1.5). Catalysed by NAD+ synthase: nadE (HHA33_12755).

[Further reactions]
  Succinate semialdehyde => Succinate. Succinate semialdehyde + NAD+ + H2O <=> Succinate + NADH + H+ (R00713, EC 1.2.1.16, 1.2.1.24). Catalysed by succinate-semialdehyde dehydrogenase / glutarate-semialdehyde dehydrogenase: HHA33_04910; succinate-semialdehyde dehydrogenase: sad (HHA33_15865).
  Succinate semialdehyde => Succinate. Succinate semialdehyde + NADP+ + H2O <=> Succinate + NADPH + H+ (R00714, EC 1.2.1.16, 1.2.1.79). Catalysed by succinate-semialdehyde dehydrogenase / glutarate-semialdehyde dehydrogenase: HHA33_04910; succinate-semialdehyde dehydrogenase: sad.
  Nicotinate D-ribonucleotide <=> Nicotinate. Nicotinate D-ribonucleotide + Diphosphate + ADP + Orthophosphate <=> Nicotinate + 5-Phospho-alpha-D-ribose 1-diphosphate + ATP + H2O + H+ (R01724, EC 6.3.4.21). Catalysed by nicotinate phosphoribosyltransferase: pncB (HHA33_18955).
  Nicotinate D-ribonucleotide => Nicotinate D-ribonucleoside. Nicotinate D-ribonucleotide + H2O <=> Nicotinate D-ribonucleoside + Orthophosphate (R03346, EC 3.1.3.5). Catalysed by 5'-nucleotidase: HHA33_20310; 5'/3'-nucleotidase: surE (HHA33_07460); 5'-nucleotidase / UDP-sugar diphosphatase: HHA33_21800.
  Nicotinate D-ribonucleoside <=> Nicotinate. Nicotinate D-ribonucleoside + Orthophosphate <=> Nicotinate + alpha-D-Ribose 1-phosphate + H+ (R02295, EC 2.4.2.1). Catalysed by purine-nucleoside phosphorylase: deoD (HHA33_24425).
  Deamino-NAD+ => Nicotinate D-ribonucleotide. Deamino-NAD+ + H2O <=> AMP + Nicotinate D-ribonucleotide (R03004, EC 3.6.1.22, 3.6.1.9). Catalysed by NAD+ diphosphatase: nudC (HHA33_00760); nucleoside triphosphate diphosphatase: mazG (HHA33_07360).
  Nicotinamide => Nicotinate. Nicotinamide + H2O <=> Nicotinate + Ammonia (R01268, EC 3.5.1.19). Catalysed by nicotinamidase/pyrazinamidase: pncA (HHA33_12575).
  NAD+ => Nicotinamide D-ribonucleotide. NAD+ + H2O <=> AMP + Nicotinamide D-ribonucleotide (R00103, EC 3.6.1.22, 3.6.1.9). Catalysed by NAD+ diphosphatase: nudC; nucleoside triphosphate diphosphatase: mazG.
  Nicotinamide D-ribonucleotide <=> NAD+. ATP + Nicotinamide D-ribonucleotide <=> Diphosphate + NAD+ (R00137, EC 2.7.7.1, 2.7.7.18). Catalysed by nicotinate-nucleotide adenylyltransferase: nadD; HTH-type transcriptional regulator, transcriptional repressor of NAD biosynthesis genes: nadR.
  NAD+ => NADP+. ATP + NAD+ <=> ADP + NADP+ (R00104, EC 2.7.1.23). Catalysed by NAD+ kinase: nadK (HHA33_08120).
  NAD+ <=> NADP+. NADPH + NAD+ <=> NADP+ + NADH (R00112, EC 1.6.1.1). Catalysed by NAD(P) transhydrogenase: sthA (HHA33_01435).
  NAD+ => Nicotinamide. NAD+ + Histone N6-acetyl-L-lysine + H2O <=> Nicotinamide + Histone-L-lysine + O-Acetyl-ADP-ribose + H+ (R10633, EC 2.3.1.286). Catalysed by NAD-dependent protein deacetylase/lipoamidase: cobB (HHA33_12330).
  NAD+ => Nicotinamide. NAD+ + Protein N6-acetyl-L-lysine + H2O <=> Nicotinamide + Protein lysine + O-Acetyl-ADP-ribose + H+ (R10634, EC 2.3.1.286). Catalysed by NAD-dependent protein deacetylase/lipoamidase: cobB.
  NAD+ <=> NADP+. NADPH + NAD+ + H+ <=> NADP+ + NADH + H+ (R13176, EC 7.1.1.1). Catalysed by proton-translocating NAD(P)+ transhydrogenase subunit alpha: pntA (HHA33_13370); proton-translocating NAD(P)+ transhydrogenase subunit beta: pntB (HHA33_13375).
  Nicotinamide D-ribonucleotide <=> Nicotinamide. Nicotinamide D-ribonucleotide + Diphosphate <=> Nicotinamide + 5-Phospho-alpha-D-ribose 1-diphosphate (R01271, EC 2.4.2.12). Catalysed by nicotinamide phosphoribosyltransferase: HHA33_04380.
  Nicotinamide D-ribonucleotide => Nicotinate D-ribonucleotide. Nicotinamide D-ribonucleotide + H2O <=> Nicotinate D-ribonucleotide + Ammonia (R02322, EC 3.5.1.42). Catalysed by nicotinamide-nucleotide amidase: pncC (HHA33_07800).
  Nicotinamide D-ribonucleotide => Nicotinamide-beta-riboside. Nicotinamide D-ribonucleotide + H2O <=> Nicotinamide-beta-riboside + Orthophosphate (R02323, EC 3.1.3.5). Catalysed by 5'-nucleotidase: HHA33_20310; 5'/3'-nucleotidase: surE; 5'-nucleotidase / UDP-sugar diphosphatase: HHA33_21800.
  Nicotinamide-beta-riboside <=> Nicotinamide. Nicotinamide-beta-riboside + Orthophosphate <=> Nicotinamide + alpha-D-Ribose 1-phosphate (R02294, EC 2.4.2.1). Catalysed by purine-nucleoside phosphorylase: deoD.
  Nicotinamide-beta-riboside => Nicotinamide D-ribonucleotide. ATP + Nicotinamide-beta-riboside <=> ADP + Nicotinamide D-ribonucleotide (R02324, EC 2.7.1.22). Catalysed by HTH-type transcriptional regulator, transcriptional repressor of NAD biosynthesis genes: nadR.

This pathway is Nicotinate and nicotinamide metabolism - Phytobacter diazotrophicus.
KEGG pathway pdz00760
Class: Metabolism > Metabolism of cofactors and vitamins

[Modules complete in this genome]
  NAD biosynthesis, aspartate => quinolinate => NAD (M00115)
